A KEGG organism pathway
Organism: Pseudomonas brassicacearum subsp. brassicacearum NFM421 (Prokaryotes > Bacteria > other Gammaproteobacteria > Pseudomonas)
Projected from a reference pathway through KEGG orthologs, so not all of it need apply to this organism.

## Reactions
Palmitoyl-CoA => Hexadecanoic acid. Palmitoyl-CoA + H2O <=> CoA + Hexadecanoic acid (R01274, EC 3.1.2.2, 3.1.2.20, 3.1.2.-). Catalysed by acyl-CoA thioesterase I: PSEBR_c2g32; acyl-CoA thioesterase II: PSEBR_a4917; acyl-CoA thioesterase: PSEBR_a116.
Stearoyl-CoA => Oleoyl-CoA. Stearoyl-CoA + 2 Ferrocytochrome b5 + Oxygen + 2 H+ <=> Oleoyl-CoA + 2 Ferricytochrome b5 + 2 H2O (R02222, EC 1.14.19.1). Catalysed by stearoyl-CoA desaturase (Delta-9 desaturase): PSEBR_a178.
Palmitoyl-CoA => Palmitoleoyl-CoA. Palmitoyl-CoA + 2 Ferrocytochrome b5 + Oxygen + 2 H+ <=> Palmitoleoyl-CoA + 2 Ferricytochrome b5 + 2 H2O (R12173, EC 1.14.19.1). Catalysed by stearoyl-CoA desaturase (Delta-9 desaturase): PSEBR_a178.

The pathway described above: Biosynthesis of unsaturated fatty acids - Pseudomonas brassicacearum subsp. brassicacearum NFM421
KEGG pathway pba01040
Class: Metabolism > Lipid metabolism
